DTMP biosynthesis via salvage pathway in Panstrongylus megistus

Class: Pyrimidine metabolism. Proteins placed by automatic annotation (unreviewed entries).

Sub-pathway: dTMP from thymine
Step 1 of 2: thymidine phosphorylase (EC 2.4.2.4); pyrimidine-nucleoside phosphorylase (EC 2.4.2.2). Genes: A0A069DU04
  thymidine + phosphate = 2-deoxy-alpha-D-ribose 1-phosphate + thymine [RHEA:16037]
